Organism: Streptomyces zhaozhouensis. Proteins placed by automatic annotation (unreviewed entries).

Member: enoyl-[acyl-carrier-protein] reductase (NADH) (EC 1.3.1.9). Genes: SAMN06297387_10119 (A0A286DHF5)
  a 2,3-saturated acyl-[ACP] + NAD(+) = a (2E)-enoyl-[ACP] + NADH + H(+) [RHEA:10240]

Pathway: mycolic acid biosynthesis (lipid metabolism) in Streptomyces zhaozhouensis.
